5-methoxycarbonylmethyl-2-thiouridine-tRNA biosynthesis in Calidris pygmaea

Class: tRNA modification. Proteins placed by automatic annotation (unreviewed entries).

Member: molybdopterin synthase sulfurtransferase (EC 2.8.1.11); molybdopterin-synthase adenylyltransferase (EC 2.7.7.80). Genes: MOCS3 (A0A8C3JJV4)
  [molybdopterin-synthase sulfur-carrier protein]-C-terminal Gly-Gly-AMP + S-sulfanyl-L-cysteinyl-[cysteine desulfurase] + AH2 = [molybdopterin-synthase sulfur-carrier protein]-C-terminal-Gly-aminoethanethioate + L-cysteinyl-[cysteine desulfurase] + A + AMP + 2 H(+) [RHEA:48612]
  [molybdopterin-synthase sulfur-carrier protein]-C-terminal Gly-Gly + ATP + H(+) = [molybdopterin-synthase sulfur-carrier protein]-C-terminal Gly-Gly-AMP + diphosphate [RHEA:43616]
Member: tRNA carboxymethyluridine synthase (EC 2.3.1.311). Genes: ENSCPGG00000019217.1 (A0A8C3KQD4)
  uridine(34) in tRNA + acetyl-CoA + S-adenosyl-L-methionine + H2O = 5-(carboxymethyl)uridine(34) in tRNA + 5'-deoxyadenosine + L-methionine + CoA + 2 H(+) [RHEA:61020]
Other members. Genes: ENSCPGG00000007805.1 (A0A8C3JNQ1), CTU2 (A0A8C3K909), ENSCPGG00000015984.1 (A0A8C3KGW9), ENSCPGG00000002258.1 (A0A8C3PHX2), URM1 (A0A8C3PK84), ENSCPGG00000013561.1 (A0A8C3PQF2)
